superoxide radicals degradation

Organism: Medicago truncatula
Source: MtruncatulaCyc table of 20230103 (computationally predicted pathway/genome database)

Reaction steps:
1. 2 superoxide + 2 H+ => hydrogen peroxide + dioxygen (EC 1.15.1.1; SUPEROX-DISMUT-RXN; location: periplasm (sensu Gram-negative Bacteria), cytosol)
   enzyme: superoxide dismutase, encoded by MtrunA17_Chr1g0170691, MtrunA17_Chr3g0118421, MtrunA17_Chr3g0128941, MtrunA17_Chr4g0028001, MtrunA17_Chr6g0461291, MtrunA17_Chr7g0271211, MtrunA17_Chr7g0273571
2. 2 hydrogen peroxide => 2 H2O + dioxygen (EC 1.11.1.6, 1.11.1.21; CATAL-RXN; location: periplasm (sensu Gram-negative Bacteria), cytosol)
   enzyme: catalase, encoded by MtrunA17_Chr3g0143911

Genes (8): MtrunA17_Chr1g0170691, MtrunA17_Chr3g0118421, MtrunA17_Chr3g0128941, MtrunA17_Chr4g0028001, MtrunA17_Chr6g0461291, MtrunA17_Chr7g0271211, MtrunA17_Chr7g0273571, MtrunA17_Chr3g0143911

Identifier: DETOX1-PWY
Synonyms: removal of superoxide radicals
Pathway class: Reactive Oxygen Species Degradation
Part of: reactive oxygen species degradation
Evidence in the reference record: experimental

Summary (from the reference record of this pathway):
General background: All organisms living in an aerobic environment are exposed to reactive oxygen species (ROS) that are formed through metabolic processes and various environmental stresses such as drought, air pollutants, UV light and high light intensities, chilling temperatures and external chemicals [PMID 11997379]. ROS such as superoxide- and hydroxyl radicals as well as hydrogen peroxide can cause significant damage to cell organelles accommodating vital metabolic processes such as photosynthesis and respiration. Plants have developed a defense system to face oxidative stress and scavenge oxidative radicals in form of enzymes that can detoxify ROS, such as superoxide dismutase (SOD) and catalase (CAT) (this pathway). Active oxygen species are produced during the beta-oxidation of fatty acids or as a result of photorespiration [PMID 8819328]. Arabidopsis thaliana, a member of the mustard family (oilseed plants) stores energy reserves preliminary as lipids that undergo β-oxidation during germination. As a result of that metabolic process H2O2 is produced which is detoxified by catalase. Superoxide radicals are by-products of any electron chain operating in plant cells which are disposed by superoxide dismutase. As a result ROS can be found in any compartment of the cell and plants have developed small gene families encoding for SOD and CAT that are operating in the various cell compartments [PMID 9765550] [PMID 9214587]. About the pathway: SOD's represent the first line of defense against ROS converting superoxide radicals to hydrogen peroxide and water. SOD's are differentiated with regard to their metal cofactor. There are iron-dependent, manganese-dependent and copper/zinc-dependent SOD's found in plants which differ not only by their metal cofactor but also by their subcellular location. FeSOD's are located in chloroplasts and are regarded as the most ancient SOD group. MnSOD's are found in the mitochondrion and the peroxisome and are structurally very similar to FeSOD's. The last group, the Cu-ZnSOD's operates in chloroplasts, the cytosol and even extracellular space. They are structurally very different from the other two SOD groups because of the different electrical properties of copper in comparison to iron or manganese that caused a major structural change of the protein [PMID 11997379]. To date seven SOD's have been identified Arabidopsis, three of them iron-dependent, three having copper as metal cofactor and one manganese-dependent SOD [PMID 1731963] [PMID 2263641] [PMID 9765550]. It has been demonstrated that a copper-chaperone (AtCCS, At1g12520) is crucial for the activation of all three Cu/Zn-dependent SOD's in Arabdiopsis. The SOD holoenzyme usually constitutes either a homodimer or a homotetramer. However, the exact composition of the SOD's in Arabidopsis is currently not known and remains to be verified (here displayed as polypeptides). Catalase is second in the defense line against active oxygen converting hydrogen peroxide into water and oxygen. Three genes encoding subunits of catalase and at least 6 catalase isoenzymes have been identified in Arabidopsis so far [PMID 12232134] [PMID 9214587] [PMID 8819328] [PMID 8668130]. Besides their implication in detoxifying ROS, catalase is thought to play a role in the signal transduction pathway in plants leading to the development of SAR (systemic aquired resistance) [PMID 7953568]. The functional protein of catalase is a tetramer but the question whether it exists as homo- or heterotetramer of the corresponding subunits remains to be investigated.
